One subsystem of 722731.3 (emmamglass/ProbioticsAndWomensHealth), a genome-scale metabolic model of Mycobacterium shigaense: 14 reactions and 29 genes.
The model file names no subsystems; reactions are grouped by the subsystem or pathway that their identifiers have in BiGG, VMH, KEGG or MetaCyc, so a group may be only a fragment of its pathway.
Identifiers like mshg:MSG_03884 are KEGG genes, often of other species, which seem to stand in for this genome's matching genes.

- 3-Methylhistamine + H2O + O2 -> Methylimidazoleacetaldehyde + NH3 + H2O2 in the cytosol. N-Methylhistamine:Oxygen Oxidoreductase (Deaminating) (Copper-Containing) (EC 1.4.3.4), encoded by mshg:MSG_03884 or mshg:MSG_01344.
- Imidazole acetaldehyde + H2O + NAD <-> 4-Imidazoleacetate + NADH + 2 H+ in the cytosol. Imidazole acetaldehyde:NAD+ oxidoreductase (EC 1.2.1.3), encoded by mshg:MSG_03551 or mshg:MSG_04428 or mshg:MSG_00310 or mshg:MSG_00237 or mshg:MSG_00415 or myv:G155_01255 or sld:T261_0279 or mshg:MSG_03802 or mshg:MSG_03871.
- ATP + PRPP -> PPi + H+ + Phosphoribosyl-ATP in the cytosol. Phosphoribosyladenosine Triphosphate:Pyrophosphate Phosphoribosyltransferase (EC 2.4.2.17), encoded by mshg:MSG_02987.
- Phosphoribosyl-ATP + H2O -> PPi + 2 H+ + Phosphoribosyl-AMP in the cytosol. Phosphoribosyl-Atp Pyrophosphatase (EC 3.6.1.31), encoded by mshg:MSG_02988 or vff:VITFI_CDS0187.
- Phosphoribosyl-AMP + H2O <-> phosphoribosylformiminoaicar-phosphate in the cytosol. 1-(5-phospho-D-ribosyl)-AMP 1,6-hydrolase (EC 3.5.4.19), encoded by mshg:MSG_02263 or vff:VITFI_CDS0187.
- phosphoribosylformiminoaicar-phosphate <-> phosphoribulosylformimino-AICAR-phosphate in the cytosol. 1-(5-Phosphoribosyl)-5-[(5-Phosphoribosylamino)Methylideneamino]Imidazole-4-Carboxamide Ketol-Isomerase (EC 5.3.1.16), encoded by bao:BAMF_3334.
- L-Glutamine + phosphoribulosylformimino-AICAR-phosphate -> L-Glutamate + H+ + D-erythro-imidazol-glycerol-phosphate + AICAR in the cytosol. GLUTAMIDOTRANS-RXN (EC 2.4.2.-, 4.1.3.-, 4.3.2.10), encoded by mshg:MSG_02259 or mshg:MSG_02262.
- imidazole acetol-phosphate + L-Glutamate <-> L-histidinol-phosphate + 2-Oxoglutarate in the cytosol. 5-Amino-2-oxopentanoate:2-oxoglutarate aminotransferase (EC 2.6.1.9), encoded by mshg:MSG_03136 or mshg:MSG_02257 or mshg:MSG_04832.
- H2O + L-histidinol-phosphate -> Phosphate + L-Histidinol in the cytosol. HISTIDPHOS-RXN (EC 3.1.3.15), encoded by pary:A4V02_02875 or mshg:MSG_01386.
- L-Histidinol + NAD <-> NADH + H+ + L-Histidinal in the cytosol. Histidinol dehydrogenase (EC 1.1.1.23), encoded by mshg:MSG_02256.
- L-Histidinal + H2O + NAD <-> L-Histidine + NADH + 2 H+ in the cytosol. Histidinal dehydrogenase (EC 1.1.1.23), encoded by mshg:MSG_02256.
- 3 S-Adenosyl-L-methionine + L-Histidine <-> Hercynine + 3 S-Adenosyl-homocysteine + 3 H+ in the cytosol. S-adenosyl-L-methionine:L-histidine Nalpha-methyltransferase (EC 2.1.1.44), encoded by mshg:MSG_04705 or scl:sce7073 or alo:CRK56189.
- D-erythro-imidazol-glycerol-phosphate -> H2O + imidazole acetol-phosphate in the cytosol. D-erythro-1-(Imidazol-4-yl)glycerol 3-phosphate hydro-lyase (EC 4.2.1.19), encoded by mshg:MSG_02258.
- 4-Imidazolone-5-propanoate + H2O -> N-Formimino-L-glutamate in the cytosol. 4-imidazolone-5-propanoate amidohydrolase (EC 3.5.2.7), encoded by ddr:Deide_15230.

Subsystem: Histidine metabolism